One subsystem of EMBL GEMs Entomoplasma melaleucae ATCC 49191, a genome-scale metabolic model of Entomoplasma melaleucae ATCC 49191: 4 reactions.
The model file names no subsystems; reactions are grouped by the subsystem or pathway that their identifiers have in BiGG, VMH, KEGG or MetaCyc, so a group may be only a fragment of its pathway.

reaction | equation | compartment | EC | gene rule | PMID
Mevalonate kinase  gtp | GTP + R Mevalonate → GDP + H+ + R 5 Phosphomevalonate | cytosol | 2.7.1.36 | - | -
Phosphomevalonate kinase | ATP + R 5 Phosphomevalonate → ADP + R 5 Diphosphomevalonate | cytosol | 2.7.4.2 | - | -
Diphosphomevalonate decarboxylase | ATP + R 5 Diphosphomevalonate → ADP + CO2 + Isopentenyl diphosphate + Phosphate | cytosol | 4.1.1.33 | - | -
Mevalonate kinase  utp | UTP + R Mevalonate → H+ + UDP + R 5 Phosphomevalonate | cytosol | 2.7.1.36 | - | -

Subsystem: Sterol Biosynthesis